One subsystem of Lelliottia_amnigena_S4_bc4_testmultiplegenomes (TheMEMOLab/SalmonMicrobialGenomeAtlas_SMGA), a genome-scale metabolic model of Lelliottia amnigena: 13 reactions and 11 genes.

- 2-Deoxy-5-hydroxymethylcytidine-5-diphosphate + ATP <-> 2-Deoxy-5-hydroxymethylcytidine-5-triphosphate + ADP in the cytosol. ATP:2-deoxy-5-hydroxymethylcytidine-5-diphosphate phosphotransferase, encoded by Lelliottia_amnigena_S4_bc4__testmultiplegenomes.RAST.CDS.1101.
- cytosine + Water + proton -> Ammonium + uracil in the cytosol. Cytosine Deaminase (EC 3.5.4.1), encoded by Lelliottia_amnigena_S4_bc4__testmultiplegenomes.RAST.CDS.1984.
- hydrogenphosphate + Uridine <-> alpha-D-Ribose 1-phosphate + uracil in the cytosol. Pyrimidine-Nucleoside Phosphorylase (Uracil) (EC 2.4.2.2, 2.4.2.3), encoded by Lelliottia_amnigena_S4_bc4__testmultiplegenomes.RAST.CDS.2174.
- dUTP + Water -> dUMP + proton + Diphosphate in the cytosol. DUTP Diphosphatase (EC 3.6.1.-, 3.6.1.23, 3.6.1.9), encoded by Lelliottia_amnigena_S4_bc4__testmultiplegenomes.RAST.CDS.2505.
- dUMP + Water -> Deoxyuridine + hydrogenphosphate in the cytosol. 5-Nucleotidase (dUMP) (EC 3.1.3.5, 3.1.3.89), encoded by Lelliottia_amnigena_S4_bc4__testmultiplegenomes.RAST.CDS.1369 or Lelliottia_amnigena_S4_bc4__testmultiplegenomes.RAST.CDS.1369 or (Lelliottia_amnigena_S4_bc4__testmultiplegenomes.RAST.CDS.3800 or Lelliottia_amnigena_S4_bc4__testmultiplegenomes.RAST.CDS.3398) or (Lelliottia_amnigena_S4_bc4__testmultiplegenomes.RAST.CDS.1369 or Lelliottia_amnigena_S4_bc4__testmultiplegenomes.RAST.CDS.2220 or Lelliottia_amnigena_S4_bc4__testmultiplegenomes.RAST.CDS.1082).
- 5-Methylcytosine + Water + proton -> Ammonium + Thymine in the cytosol. 5-Methylcytosine aminohydrolase, encoded by Lelliottia_amnigena_S4_bc4__testmultiplegenomes.RAST.CDS.1984.
- hydrogenphosphate + Thymidine <-> 2-Deoxy-D-ribose 1-phosphate + Thymine in the cytosol. Thymidine Phosphorylase (EC 2.4.2.2, 2.4.2.4), encoded by Lelliottia_amnigena_S4_bc4__testmultiplegenomes.RAST.CDS.3000.
- Water + UMP -> hydrogenphosphate + Uridine in the cytosol. 5-Nucleotidase (UMP) (EC 3.1.3.5), encoded by (Lelliottia_amnigena_S4_bc4__testmultiplegenomes.RAST.CDS.2220 or Lelliottia_amnigena_S4_bc4__testmultiplegenomes.RAST.CDS.1369 or Lelliottia_amnigena_S4_bc4__testmultiplegenomes.RAST.CDS.1082) or (Lelliottia_amnigena_S4_bc4__testmultiplegenomes.RAST.CDS.3398 or Lelliottia_amnigena_S4_bc4__testmultiplegenomes.RAST.CDS.3800) or Lelliottia_amnigena_S4_bc4__testmultiplegenomes.RAST.CDS.1369.
- dCMP + Water -> Deoxycytidine + hydrogenphosphate in the cytosol. 5-Nucleotidase (dCMP) (EC 3.1.3.5, 3.1.3.89), encoded by Lelliottia_amnigena_S4_bc4__testmultiplegenomes.RAST.CDS.1369 or (Lelliottia_amnigena_S4_bc4__testmultiplegenomes.RAST.CDS.3398 or Lelliottia_amnigena_S4_bc4__testmultiplegenomes.RAST.CDS.3800) or (Lelliottia_amnigena_S4_bc4__testmultiplegenomes.RAST.CDS.2220 or Lelliottia_amnigena_S4_bc4__testmultiplegenomes.RAST.CDS.1369 or Lelliottia_amnigena_S4_bc4__testmultiplegenomes.RAST.CDS.1082).
- Deoxycytidine + Water + proton -> Deoxyuridine + Ammonium in the cytosol. Deoxycytidine Deaminase (EC 3.5.4.5), encoded by Lelliottia_amnigena_S4_bc4__testmultiplegenomes.RAST.CDS.845.
- CMP + Water -> Cytidine + hydrogenphosphate in the cytosol. 5-Nucleotidase (CMP) (EC 3.1.3.5, 3.1.3.91), encoded by (Lelliottia_amnigena_S4_bc4__testmultiplegenomes.RAST.CDS.1082 or Lelliottia_amnigena_S4_bc4__testmultiplegenomes.RAST.CDS.2220 or Lelliottia_amnigena_S4_bc4__testmultiplegenomes.RAST.CDS.1369) or (Lelliottia_amnigena_S4_bc4__testmultiplegenomes.RAST.CDS.3398 or Lelliottia_amnigena_S4_bc4__testmultiplegenomes.RAST.CDS.3800) or Lelliottia_amnigena_S4_bc4__testmultiplegenomes.RAST.CDS.1369.
- Cytidine + Water + proton -> Ammonium + Uridine in the cytosol. Cytidine Deaminase (EC 3.5.4.5), encoded by Lelliottia_amnigena_S4_bc4__testmultiplegenomes.RAST.CDS.845.
- dTMP + Water -> hydrogenphosphate + Thymidine in the cytosol. 5-Nucleotidase (dTMP) (EC 3.1.3.35, 3.1.3.5, 3.1.3.89), encoded by (Lelliottia_amnigena_S4_bc4__testmultiplegenomes.RAST.CDS.1082 or Lelliottia_amnigena_S4_bc4__testmultiplegenomes.RAST.CDS.2220 or Lelliottia_amnigena_S4_bc4__testmultiplegenomes.RAST.CDS.1369) or (Lelliottia_amnigena_S4_bc4__testmultiplegenomes.RAST.CDS.3800 or Lelliottia_amnigena_S4_bc4__testmultiplegenomes.RAST.CDS.3398) or Lelliottia_amnigena_S4_bc4__testmultiplegenomes.RAST.CDS.1369.

Genes: Lelliottia_amnigena_S4_bc4__testmultiplegenomes.RAST.CDS.1101, Lelliottia_amnigena_S4_bc4__testmultiplegenomes.RAST.CDS.1984, Lelliottia_amnigena_S4_bc4__testmultiplegenomes.RAST.CDS.845, Lelliottia_amnigena_S4_bc4__testmultiplegenomes.RAST.CDS.2505, Lelliottia_amnigena_S4_bc4__testmultiplegenomes.RAST.CDS.1369, Lelliottia_amnigena_S4_bc4__testmultiplegenomes.RAST.CDS.3800, Lelliottia_amnigena_S4_bc4__testmultiplegenomes.RAST.CDS.3398, Lelliottia_amnigena_S4_bc4__testmultiplegenomes.RAST.CDS.2220, Lelliottia_amnigena_S4_bc4__testmultiplegenomes.RAST.CDS.1082, Lelliottia_amnigena_S4_bc4__testmultiplegenomes.RAST.CDS.2174, Lelliottia_amnigena_S4_bc4__testmultiplegenomes.RAST.CDS.3000

Subsystem: Pyrimidine catabolism